# Vitamin B6 metabolism - Chryseobacterium daecheongense
KEGG pathway cdae00750
Organism: Chryseobacterium daecheongense (Prokaryotes > Bacteria > Bacteroidota > Chryseobacterium)
Derived from the reference map by orthology, which does not show that the pathway is active here.
Class: Metabolism > Metabolism of cofactors and vitamins

[Reactions]
  2-Oxo-3-hydroxy-4-phosphobutanoate <=> O-Phospho-4-hydroxy-L-threonine. O-Phospho-4-hydroxy-L-threonine + 2-Oxoglutarate <=> 2-Oxo-3-hydroxy-4-phosphobutanoate + L-Glutamate (R05085, EC 2.6.1.52). Catalysed by phosphoserine aminotransferase: serC (MUU74_14695).
  3-Amino-2-oxopropyl phosphate => Pyridoxine phosphate. 3-Amino-2-oxopropyl phosphate + 1-Deoxy-D-xylulose 5-phosphate <=> Pyridoxine phosphate + Orthophosphate + 2 H2O (R05838, EC 2.6.99.2). Catalysed by pyridoxine 5-phosphate synthase: MUU74_10525.
  Pyridoxine phosphate => Pyridoxal phosphate. Pyridoxine phosphate + Oxygen <=> Hydrogen peroxide + Pyridoxal phosphate (R00278, EC 1.4.3.5). Catalysed by pyridoxamine 5'-phosphate oxidase: pdxH (MUU74_09050).
  Pyridoxine <=> Pyridoxal. Pyridoxine + Oxygen <=> Pyridoxal + Hydrogen peroxide (R01711, EC 1.4.3.5). Catalysed by pyridoxamine 5'-phosphate oxidase: pdxH.
  Pyridoxamine phosphate => Pyridoxal phosphate. Pyridoxamine phosphate + H2O + Oxygen <=> Pyridoxal phosphate + Ammonia + Hydrogen peroxide (R00277, EC 1.4.3.5). Catalysed by pyridoxamine 5'-phosphate oxidase: pdxH.
  Pyridoxamine <=> Pyridoxal. Pyridoxamine + H2O + Oxygen <=> Pyridoxal + Ammonia + Hydrogen peroxide (R01710, EC 1.4.3.5). Catalysed by pyridoxamine 5'-phosphate oxidase: pdxH.
